Asparagine biosynthesis in Streptomyces griseus sub griseus NBRC 13350

Genome GCF_000010605.1 (Actinomycetota); 1 of 2 orthologous groups present.

- AsnB, Asparagine synthetase B (glutamine-hydrolyzing) (COG0367; EC 6.3.5.4): SGR_RS19355 (WP_003968069.1, 703 aa), SGR_RS33880 (WP_012382212.1, 678 aa)
  L-aspartate + L-glutamine + ATP + H2O = L-asparagine + L-glutamate + AMP + diphosphate + H(+)
Not found in this genome: AsnA (COG2502)
